Organism: Gossypium hirsutum
Source: MapMan bin assignment (PLAZA 5.0)

Genes assigned to this bin (3):
- Gohir.A05G041400
- Gohir.A06G086500
- Gohir.D06G086000

MapMan bin: Nucleotide metabolism > purines > extracellular ATP > ATP exporter (ANT1)
Identifier: 6.1.6.1
Parent bin: Nucleotide metabolism > purines > extracellular ATP
